Oxidative phosphorylation - Desulfitobacterium dichloroeliminans
KEGG pathway ddl00190
Organism: Desulfitobacterium dichloroeliminans (Prokaryotes > Bacteria > Clostridia > Desulfitobacterium)
Derived from the reference map by orthology, which does not show that the pathway is active here.
Class: Metabolism > Energy metabolism

Reactions
* Ubiquinone + NADH + H+ => Ubiquinol + NAD+. Ubiquinone + NADH + H+ + 4 H+ <=> Ubiquinol + NAD+ + 4 H+ (R11945, EC 7.1.1.2). Catalysed by NADH-quinone oxidoreductase subunit B: Desdi_2639; NADH-quinone oxidoreductase subunit C: Desdi_2638; NADH-quinone oxidoreductase subunit D: Desdi_2637; NADH-quinone oxidoreductase subunit E: Desdi_1182; NADH-quinone oxidoreductase subunit F: Desdi_1183; NADH-quinone oxidoreductase subunit H: Desdi_2636; NADH-quinone oxidoreductase subunit I: Desdi_2635; NADH-quinone oxidoreductase subunit K: Desdi_2633; NADH-quinone oxidoreductase subunit L: Desdi_2632; NADH-quinone oxidoreductase subunit M: Desdi_2631; NADH-quinone oxidoreductase subunit N: Desdi_2630; NAD(P)H-quinone oxidoreductase subunit 3: Desdi_2640; NAD(P)H-quinone oxidoreductase subunit 6: Desdi_2634.

Other genes on the map
* Desdi_1033: cytochrome bd-type quinol oxidase, subunit 1 [K00425; EC 7.1.1.7]
* Desdi_1034: cytochrome d oxidase cyd, subunit II [K00426; EC 7.1.1.7]
* Desdi_3440: ATP synthase F1 subcomplex alpha subunit [K02111; EC 7.1.2.2, 7.2.2.1]
* Desdi_3438: ATP synthase F1 subcomplex beta subunit [K02112; EC 7.1.2.2, 7.2.2.1]
* Desdi_3439: ATP synthase F1 subcomplex gamma subunit [K02115]
* Desdi_3441: ATP synthase F1 subcomplex delta subunit [K02113]
* Desdi_3437: ATP synthase, F1 epsilon subunit [K02114]
* Desdi_3444: F0F1-type ATP synthase, alpha subunit [K02108]
* Desdi_3442: ATP synthase F0 subcomplex B subunit [K02109]
* Desdi_3443: ATP synthase F0 subcomplex C subunit [K02110]
* Desdi_1258: inorganic pyrophosphatase/exopolyphosphatase [K15986; EC 3.6.1.1]

Modules complete in this genome
* F-type ATPase, prokaryotes and chloroplasts (M00157)
